Organism: Micromonospora echinaurantiaca. Proteins placed by automatic annotation (unreviewed entries).

Sub-pathway: 7,8-diaminononanoate from 8-amino-7-oxononanoate (SAM route)
Step 1 of 1: adenosylmethionine--8-amino-7-oxononanoate transaminase (EC 2.6.1.62). Genes: bioA (GA0070609_3600, A0A1C5IP83)
  (8S)-8-amino-7-oxononanoate + S-adenosyl-L-methionine = S-adenosyl-4-methylsulfanyl-2-oxobutanoate + (7R,8S)-7,8-diammoniononanoate [RHEA:16861]

Sub-pathway: biotin from 7,8-diaminononanoate
Step 1 of 2: dethiobiotin synthase (EC 6.3.3.3). Genes: bioD (GA0070609_4145, A0A1C5J7E5)
  (7R,8S)-7,8-diammoniononanoate + CO2 + ATP = (4R,5S)-dethiobiotin + ADP + phosphate + 3 H(+) [RHEA:15805]
Step 2 of 2: biotin synthase (EC 2.8.1.6). Genes: bioB (GA0070609_4147, A0A1C5J7G3)
  (4R,5S)-dethiobiotin + (sulfur carrier)-SH + 2 reduced [2Fe-2S]-[ferredoxin] + 2 S-adenosyl-L-methionine = (sulfur carrier)-H + biotin + 2 5'-deoxyadenosine + 2 L-methionine + 2 oxidized [2Fe-2S]-[ferredoxin] [RHEA:22060]

Pathway: biotin biosynthesis (cofactor biosynthesis) in Micromonospora echinaurantiaca.
